Galactose metabolism in Trichophyton verrucosum HKI 0517

Class: Carbohydrate metabolism. Proteins placed by automatic annotation (unreviewed entries).

Member: UDP-glucose--hexose-1-phosphate uridylyltransferase (EC 2.7.7.12). Genes: TRV_00022 (D4CYY5)
  alpha-D-galactose 1-phosphate + UDP-alpha-D-glucose = alpha-D-glucose 1-phosphate + UDP-alpha-D-galactose [RHEA:13989]
